Organism: Leptosomus discolor. Proteins placed by automatic annotation (unreviewed entries).

Sub-pathway: pyridoxine 5'-phosphate from D-erythrose 4-phosphate
Step 3 of 5: phosphoserine transaminase (EC 2.6.1.52). Genes: N330_11539 (A0A091PEA6)
  O-phospho-L-serine + 2-oxoglutarate = 3-phosphooxypyruvate + L-glutamate [RHEA:14329]

Pathway: pyridoxine 5'-phosphate biosynthesis (cofactor biosynthesis) in Leptosomus discolor.
